# RNA processing > RNA modification > mRNA methylation > adenosine N6-methylation > adenosine N6-methyltransferase complex > regulatory component FIP37

Organism: Olea europaea
Source: MapMan bin assignment (PLAZA 5.0)

Genes assigned to this bin (1):
- Oeu046785.1

Identifier: 16.5.8.1.1.3
Parent bin: RNA processing > RNA modification > mRNA methylation > adenosine N6-methylation > adenosine N6-methyltransferase complex
